Organism: Oryza longistaminata
Source: PlantRegMap
Method: promoter motif matches that lie in conserved elements or pass the FunTFBS conservation filter

Targets with a functional binding site (FunTFBS) (15):
KN538684.1_FG211, KN538749.1_FG007, KN538808.1_FG040, KN538869.1_FG002, KN538870.1_FG020, KN539167.1_FG015, KN539179.1_FG003, KN539457.1_FG008, KN539886.1_FG001, KN539905.1_FG005, KN539935.1_FG009, KN540516.1_FG007, KN540780.1_FG001, KN541729.1_FG002, KN542668.1_FG001

Targets with a motif in a conserved element (17):
KN538688.1_FG187, KN538699.1_FG043, KN538715.1_FG001, KN538756.1_FG060, KN538766.1_FG044, KN538892.1_FG016, KN538898.1_FG021, KN538983.1_FG021, KN538987.1_FG006, KN539094.1_FG016, KN539240.1_FG006, KN539287.1_FG002, KN539312.1_FG005, KN539420.1_FG004, KN540006.1_FG009, KN540760.1_FG002, KN540971.1_FG003

Regulon: KN539349.1_FG001 targets
